NAD(+) biosynthesis in Halobacteriovorax marinus SJ

Class: Cofactor biosynthesis. Proteins placed by automatic annotation (unreviewed entries).

Sub-pathway: NAD(+) from deamido-NAD(+) (L-Gln route)
Step 1 of 1: NAD(+) synthase (glutamine-hydrolyzing) (EC 6.3.5.1). Genes: nadE (BMS_1312, E1WZJ8)
  deamido-NAD(+) + L-glutamine + ATP + H2O = L-glutamate + AMP + diphosphate + NAD(+) + H(+) [RHEA:24384]

Sub-pathway: iminoaspartate from L-aspartate (oxidase route)
Step 1 of 1: L-aspartate oxidase (EC 1.4.3.16). Genes: nadB (BMS_3169, E1WZY8)
  L-aspartate + O2 = iminosuccinate + H2O2 [RHEA:25876]

Sub-pathway: quinolinate from iminoaspartate
Step 1 of 1: quinolinate synthase (EC 2.5.1.72). Genes: nadA (BMS_3051, E1WZC4)
  iminosuccinate + dihydroxyacetone phosphate = quinolinate + phosphate + 2 H2O + H(+) [RHEA:25888]

Not placed at a step:
Other members. Genes: nadC (BMS_3170, E1WZY9)
